Pathway: prilocaine pharmacodynamics pathway
Species: Pan paniscus
Database: Rat Genome Database Pathway Ontology annotations
Description: The pathway of prilocaine-target interaction and of the biochemical or physiological responses to drug. The drug exerts its effects by blocking the voltage-gated sodium channels. Genetic variations can cause differences in the response of the organism to the drug.
Identifier: PW:0002246
Parent terms: is a prilocaine drug pathway
Evidence codes: ISO sequence orthology

Genes annotated directly: ISO from SMPDB (30):
ADRA1A ATP1A1 ATP1A2 ATP1A3 ATP1A4 ATP1B1 ATP1B2 ATP1B3 ATP1B4 CACNA1A CACNA2D2 CACNB1 CHRNA4 CHRNB2 DRD1 FXYD2 GRIN1 GRIN2A GRIN3A HTR1A KCND2 KCNIP2 OPRM1 PCSK2 POMC
SCN10A SCN1B SLC6A2 SLC6A3 SLC6A4
